Tetracycline biosynthesis in Candida orthopsilosis (strain 90-125)
Subsystem of Path2Models BMID000000142508, a genome-scale metabolic model of Candida orthopsilosis (strain 90-125). It holds 1 reaction and 1 gene.
The model assigns no subsystems; reactions are grouped by the KEGG pathway of their KEGG reaction, so a group may be only a fragment of its pathway. Arrows are two-way because the pipeline did not curate directions.

reaction | equation | compartment | EC | gene rule | PMID
Acetyl-CoA:carbon-dioxide ligase (ADP-forming) | H(+) + malonyl-CoA(5-) + ADP + phosphate ⇌ acetyl-CoA(4-) + ATP + bicarbonate | intracellular | 6.4.1.2 | ACC1 | -